Organism: Bizionia argentinensis JUB59. Proteins placed by automatic annotation (unreviewed entries).

Sub-pathway: chorismate from D-erythrose 4-phosphate and phosphoenolpyruvate
Step 3 of 7: 3-dehydroquinate dehydratase (EC 4.2.1.10). Genes: aroQ (BZARG_2370, G2ECC8)
  3-dehydroquinate = 3-dehydroshikimate + H2O [RHEA:21096]
Step 5 of 7: shikimate kinase (EC 2.7.1.71). Genes: aroK (BZARG_2918, G2EGI1)
  shikimate + ATP = 3-phosphoshikimate + ADP + H(+) [RHEA:13121]
Step 6 of 7: 3-phosphoshikimate 1-carboxyvinyltransferase (EC 2.5.1.19). Genes: aroA (BZARG_1345, G2EDJ5)
  3-phosphoshikimate + phosphoenolpyruvate = 5-O-(1-carboxyvinyl)-3-phosphoshikimate + phosphate [RHEA:21256]
Step 7 of 7: chorismate synthase (EC 4.2.3.5). Genes: aroC (BZARG_80, G2E969)
  5-O-(1-carboxyvinyl)-3-phosphoshikimate = chorismate + phosphate [RHEA:21020]

Pathway: chorismate biosynthesis (metabolic intermediate biosynthesis) in Bizionia argentinensis JUB59.
